Glutathione metabolism - Micropruina glycogenica
KEGG pathway mgg00480
Organism: Micropruina glycogenica (Prokaryotes > Bacteria > Actinomycetota > Micropruina)
Genes are placed on KEGG's reference pathway by orthology. The organism may not use every step.
Class: Metabolism > Metabolism of other amino acids

[Reactions]
  L-Glutamate => gamma-L-Glutamyl-L-cysteine. ATP + L-Glutamate + L-Cysteine <=> ADP + Orthophosphate + gamma-L-Glutamyl-L-cysteine (R00894, EC 6.3.2.2). Catalysed by glutamate---cysteine ligase / carboxylate-amine ligase: MPLG2_3289.
  5-Oxoproline => L-Glutamate. ATP + 5-Oxoproline + 2 H2O <=> ADP + Orthophosphate + L-Glutamate (R00251, EC 3.5.2.9). Catalysed by 5-oxoprolinase (ATP-hydrolysing) subunit A: MPLG2_2208, ycsF (MPLG2_3848).
  Glutathione => Glutathione disulfide. Hydrogen peroxide + 2 Glutathione <=> Glutathione disulfide + 2 H2O (R00274, EC 1.11.1.9). Catalysed by glutathione peroxidase: bsaA (MPLG2_3259).
  Glutathione => Cys-Gly + L-Glutamate. Glutathione + H2O <=> Cys-Gly + L-Glutamate (R00494, EC 3.4.19.13). Catalysed by gamma-glutamyltranspeptidase / glutathione hydrolase: MPLG2_2210, MPLG2_1647.
  Cys-Gly => Glycine + L-Cysteine. Cys-Gly + H2O <=> L-Cysteine + Glycine (R00899, EC 3.4.11.1, 3.4.11.2). Catalysed by leucyl aminopeptidase: pepA (MPLG2_2463); aminopeptidase N: pepN (MPLG2_0534).
  Glutathione + L-Amino acid => (5-L-Glutamyl)-L-amino acid + Cys-Gly. Glutathione + L-Amino acid <=> Cys-Gly + (5-L-Glutamyl)-L-amino acid (R01262, EC 2.3.2.2). Catalysed by gamma-glutamyltranspeptidase / glutathione hydrolase: MPLG2_2210, MPLG2_1647.
  R-S-Glutathione => R-S-Cysteinylglycine + L-Glutamate. R-S-Glutathione + H2O <=> R-S-Cysteinylglycine + L-Glutamate (R03916, EC 2.3.2.2). Catalysed by gamma-glutamyltranspeptidase / glutathione hydrolase: MPLG2_2210, MPLG2_1647.
  R-S-Cysteinylglycine => S-Substituted L-cysteine + Glycine. R-S-Cysteinylglycine + H2O <=> S-Substituted L-cysteine + Glycine (R04951, EC 3.4.11.1, 3.4.11.2). Catalysed by leucyl aminopeptidase: pepA; aminopeptidase N: pepN.
  NADP+ => NADPH. Isocitrate + NADP+ <=> 2-Oxoglutarate + CO2 + NADPH + H+ (R00267, EC 1.1.1.42). Catalysed by isocitrate dehydrogenase: icd (MPLG2_2255).
  NADP+ => NADPH. 6-Phospho-D-gluconate + NADP+ <=> D-Ribulose 5-phosphate + CO2 + NADPH + H+ (R01528, EC 1.1.1.44). Catalysed by 6-phosphogluconate dehydrogenase: gndA (MPLG2_0524), MPLG2_3141.
  NADP+ => NADPH. beta-D-Glucose 6-phosphate + NADP+ <=> D-Glucono-1,5-lactone 6-phosphate + NADPH + H+ (R02736, EC 1.1.1.363, 1.1.1.49). Catalysed by glucose-6-phosphate 1-dehydrogenase: zwf (MPLG2_2048).
  L-Ornithine => Putrescine. L-Ornithine <=> Putrescine + CO2 (R00670, EC 4.1.1.17). Catalysed by ornithine decarboxylase: MPLG2_3561.
